L-homocysteine biosynthesis in Sporomusa malonica

Class: Amino-acid biosynthesis. Proteins placed by automatic annotation (unreviewed entries).

Sub-pathway: L-homocysteine from S-adenosyl-L-homocysteine
Step 1 of 1: adenosylhomocysteinase (EC 3.13.2.1). Genes: ahcY (SAMN04488500_10523, A0A1W2A5V4)
  S-adenosyl-L-homocysteine + H2O = L-homocysteine + adenosine [RHEA:21708]
